Gluconeogenesis in Micromonospora globispora

Class: Carbohydrate biosynthesis. Proteins placed by automatic annotation (unreviewed entries).

Member: phosphoenolpyruvate carboxykinase (GTP) (EC 4.1.1.32). Genes: pckG (DLJ46_23590, A0A317JX64)
  oxaloacetate + GTP = phosphoenolpyruvate + GDP + CO2 [RHEA:10388]
Member: fructose-bisphosphatase (EC 3.1.3.11). Genes: glpX (DLJ46_17475, A0A317K1S9)
  beta-D-fructose 1,6-bisphosphate + H2O = beta-D-fructose 6-phosphate + phosphate [RHEA:11064]
Member: pyruvate, water dikinase (EC 2.7.9.2). Genes: DLJ46_11735 (A0A317K699)
  pyruvate + ATP + H2O = phosphoenolpyruvate + AMP + phosphate + 2 H(+) [RHEA:11364]
Member: glucose-6-phosphate isomerase (EC 5.3.1.9). Genes: pgi (DLJ46_04715, A0A317KDX4)
  alpha-D-glucose 6-phosphate = beta-D-fructose 6-phosphate [RHEA:11816]
Member: triose-phosphate isomerase (EC 5.3.1.1). Genes: DLJ46_10970 (A0A317K8K0), tpiA (DLJ46_08540, A0A317KA24)
  D-glyceraldehyde 3-phosphate = dihydroxyacetone phosphate [RHEA:18585]
